Organism: Bos taurus

Receptors in cell-cell communication lists:
- IL10RB: listed by ConnectomeDB2025; inferred from the human pair; PMID 20061404
- IL20RA: listed by ConnectomeDB2025; inferred from the human pair; PMID 11564763, 11706020, 12351624, 20061404
- IL20RB: listed by ConnectomeDB2025; inferred from the human pair; PMID 11564763, 11706020, 12351624, 20061404
- IL22RA1 (Interleukin-22 receptor subunit alpha-1): listed by ConnectomeDB2025; inferred from the human pair; PMID 11564763, 11706020, 12351624

Ligand: IL24